MapMan bin: Photosynthesis > photorespiration > glycine decarboxylase complex > aminomethyltransferase component T-protein
Species: Coffea canephora
Database: MapMan bin assignment (PLAZA 5.0)
Identifier: 1.3.4.2
Parent bin: Photosynthesis > photorespiration > glycine decarboxylase complex

Genes assigned to this bin (1):
- Cc09_g01490
